Organism: Solanum lycopersicum
Source: MapMan bin assignment (MapMan store resource 539)

Genes assigned to this bin (1):
- LOC101261850 (zinc finger (C2H2 type) family protein)

MapMan bin: Protein biosynthesis > ribosome biogenesis > large ribosomal subunit (LSU) > LSU processome > pre-60S ribosomal subunit nuclear export > export factor (Bud20)
Identifier: 17.1.2.2.2.3
Parent bin: Protein biosynthesis > ribosome biogenesis > large ribosomal subunit (LSU) > LSU processome > pre-60S ribosomal subunit nuclear export
